Pathway: Steroid degradation - Mangrovibacter phragmitis
KEGG pathway mphg00984
Organism: Mangrovibacter phragmitis (Prokaryotes > Bacteria > Enterobacteria > Mangrovibacter)
The steps and any description are KEGG's general ones. This genome's genes are matched to them by orthology.
Class: Metabolism > Xenobiotics biodegradation and metabolism

Reactions:
3-[(3aS,4S,5R,7aS)-5-Hydroxy-7a-methyl-1-oxooctahydro-1H-inden-4-yl]-3-oxopropanoyl-CoA => Acetyl-CoA + (3aS,4S,5R,7aS)-5-Hydroxy-7a-methyl-1-oxooctahydro-1H-indene-4-carboxyl-CoA. 3-[(3aS,4S,5R,7aS)-5-Hydroxy-7a-methyl-1-oxooctahydro-1H-inden-4-yl]-3-oxopropanoyl-CoA + CoA <=> (3aS,4S,5R,7aS)-5-Hydroxy-7a-methyl-1-oxooctahydro-1H-indene-4-carboxyl-CoA + Acetyl-CoA (R13479, EC 2.3.1.16). Catalysed by acetyl-CoA acyltransferase: fadI (MPHASIOC01_002661), fadA (MPHASIOC01_005204).
9-Carboxy-6-methyl-3,7-dioxononanoyl-CoA => Acetyl-CoA + 7-Carboxy-4-methyl-5-oxoheptanoyl-CoA. 9-Carboxy-6-methyl-3,7-dioxononanoyl-CoA + CoA <=> 7-Carboxy-4-methyl-5-oxoheptanoyl-CoA + Acetyl-CoA (R13483, EC 2.3.1.16). Catalysed by acetyl-CoA acyltransferase: fadI, fadA.
3,24-Dioxocholest-4-en-26-oyl-CoA => Propanoyl-CoA + 3-Oxochol-4-en-24-oyl-CoA. 3,24-Dioxocholest-4-en-26-oyl-CoA + CoA <=> 3-Oxochol-4-en-24-oyl-CoA + Propanoyl-CoA (R13467, EC 2.3.1.16). Catalysed by acetyl-CoA acyltransferase: fadI, fadA.
3,22-Dioxochol-4-en-24-oyl-CoA => Acetyl-CoA + 3-Oxopregnene-20-carboxyl-CoA. 3,22-Dioxochol-4-en-24-oyl-CoA + CoA <=> 3-Oxopregnene-20-carboxyl-CoA + Acetyl-CoA (R13471, EC 2.3.1.16). Catalysed by acetyl-CoA acyltransferase: fadI, fadA.
